MapMan bin: RNA processing > RNA surveillance > exosome complex > EXO9 core complex > component RRP46
Species: Trifolium pratense
Database: MapMan bin assignment (PLAZA 5.0)
Identifier: 16.4.1.1.6
Parent bin: RNA processing > RNA surveillance > exosome complex > EXO9 core complex

Genes assigned to this bin (1):
- TPR.G26940
